Sulfur metabolism in Streptomyces fulvoviolaceus NRRL B 2870
Subsystem of EMBL GEMs Streptomyces fulvoviolaceus NRRL B 2870, a genome-scale metabolic model of Streptomyces fulvoviolaceus NRRL B 2870. It holds 5 reactions and 4 genes.
The model file names no subsystems; reactions are grouped by the subsystem or pathway that their identifiers have in BiGG, VMH, KEGG or MetaCyc, so a group may be only a fragment of its pathway.

- Reduced FMN + O2 + Taurine → Aminoacetaldehyde + FMN + H+ + H2O + Sulfite in the cytosol. FMNH2 dependent monooxygenase, encoded by WP_030613799.1.
- Aminoacetaldehyde + H2O + NAD+ → Glycine + 2 H+ + NADH in the cytosol. Aminoacetaldehyde oxidation, encoded by WP_030604181.1.
- H2O + Bimane conjugated mycothiol (mtb) → 1D-myo-inositol 2-deoxy-D-glucopyranoside + Acetyl-cystine-bimane in the cytosol. MSHAMID, encoded by WP_030595148.1.
- Acetyl-CoA + Cys-1D-myo-inositol 2-deoxy-D-glucopyranoside → CoA + Mycothiol (reduced) in the cytosol. Mycothiol synthase, encoded by WP_030596140.1.
- 3 H2O + 3 NADP+ + Methanethiol ⇌ 4 H+ + Methanesulfonate + 3 NADPH in the cytosol. Metanesulfonate reductase  NADPH2 (EC 1.8.2.2), no gene assigned.